# Photosynthesis > photophosphorylation > photosystem I > PS-I complex > component PsaG

Organism: Oryza sativa Kitaake
Source: MapMan bin assignment (PLAZA 5.0)

Genes assigned to this bin (1):
- OsKitaake09g140700

Identifier: 1.1.4.2.7
Parent bin: Photosynthesis > photophosphorylation > photosystem I > PS-I complex
